Glycosphingolipid biosynthesis - ganglio series - Nicotiana tabacum (common tobacco)
KEGG pathway nta00604
Organism: Nicotiana tabacum (common tobacco) (Eukaryotes > Plants > Eudicots > Nightshade family)
The steps and any description are KEGG's general ones. This genome's genes are matched to them by orthology.
Class: Metabolism > Glycan biosynthesis and metabolism

Reactions
- GM1 => GM2. GM1 + H2O <=> GM2 + D-Galactose (R06010, EC 3.2.1.23). Catalysed by beta-galactosidase: 107767083, 107787323.
- GM2 => GM3. GM2 + H2O <=> GM3 + N-Acetyl-D-galactosamine (R06004, EC 3.2.1.52). Catalysed by hexosaminidase: 107763291, 107803148, 107820274, 107820709, 107821265, 107824971.
